Sec pathway in Marinilongibacter aquaticus YYF0007

Genome GCF_020149935.1 (Bacteroidota); 7 of 9 orthologous groups present.

- SecA, Preprotein translocase subunit SecA (COG0653): LAG90_RS13740 (WP_261448219.1, 1102 aa)
- SecE, Preprotein translocase subunit SecE (COG0690): LAG90_RS09935 (WP_261452291.1, 63 aa)
- SecG, Protein translocase subunit SecG (COG1314): LAG90_RS04125 (WP_261451030.1, 120 aa)
- SecY, Preprotein translocase subunit SecY (COG0201): LAG90_RS03670 (WP_261450942.1, 441 aa)
- Srp, Signal recognition particle GTPase Srp/Ffh (COG0541): LAG90_RS14410 (WP_261448534.1, 439 aa)
- FtsY, Signal recognition particle GTPase FtsY (COG0552): LAG90_RS09400 (WP_261452178.1, 319 aa)
- YidC, Membrane protein insertase Oxa1/YidC/SpoIIIJ (COG0706): LAG90_RS04735 (WP_261451150.1, 615 aa)
Not found in this genome: SecB (COG1952), Oxa1 (COG1422)
